EMBL GEMs Parageobacillus caldoxylosilyticus NBRC 107762: Phosphate and sulfur
Organism: Parageobacillus caldoxylosilyticus NBRC 107762
7 reactions and 1 gene.
The model file names no subsystems; reactions are grouped by the subsystem or pathway that their identifiers have in BiGG, VMH, KEGG or MetaCyc, so a group may be only a fragment of its pathway.

1. FMN dependent monooxygenase  ethanesulfonate (FDMO1)
   O2 + Ethanesulfonate + Flavin mononucleotide reduced → Acetaldehyde + FMN + H+ + H2O + Sulfite  (cytosol)
   Genes: ssuD

2. FmnRD dependent monooxygenase  methanesulfonate (FDMO_1)
   Methanesulfonate + O2 + Flavin mononucleotide reduced → Formaldehyde + FMN + H+ + H2O + Sulfite  (cytosol)
   Genes: ssuD

3. FMN dependent monooxygenase  butanesulfonate (FDMO2_1)
   O2 + Butanesulfonate + Flavin mononucleotide reduced → Butanal + FMN + H+ + H2O + Sulfite  (cytosol)
   Genes: ssuD

4. FMN dependent monooxygenase  hexanesulfonate (FDMO3_1)
   O2 + Flavin mononucleotide reduced + Hexanesulfonate → FMN + H+ + H2O + Sulfite + Hexanal  (cytosol)
   Genes: ssuD

5. FMN dependent monooxygenase  taurine (FDMO4_1)
   O2 + Taurine + Flavin mononucleotide reduced → FMN + H+ + H2O + Sulfite + Aminoacetaldehyde  (cytosol)
   Genes: ssuD

6. FMN dependent monooxygenase  sulfoacetate (FDMO5_1)
   O2 + Flavin mononucleotide reduced + Sulfoacetate → FMN + Glyoxylate + H+ + H2O + Sulfite  (cytosol)
   Genes: ssuD

7. FMN dependent monooxygenase  isethionate (FDMO6_1)
   O2 + Flavin mononucleotide reduced + Isethionate → FMN + Glycolaldehyde + H+ + H2O + Sulfite  (cytosol)
   Genes: ssuD